Organism: Henriciella algicola. Proteins placed by automatic annotation (unreviewed entries).

Member: tRNA (guanine(46)-N(7))-methyltransferase (EC 2.1.1.33). Genes: trmB (D1222_07585, A0A399RP69)
  guanosine(46) in tRNA + S-adenosyl-L-methionine = N(7)-methylguanosine(46) in tRNA + S-adenosyl-L-homocysteine [RHEA:42708]

Pathway: N(7)-methylguanine-tRNA biosynthesis (trna modification) in Henriciella algicola.
